Organism: Homo sapiens
Evidence: text mining, prediction, high-throughput screens or automatic expansion of pathway diagrams; not curated as such by hand

Text-mined or predicted regulation:
- Transcription factors without a cited paper, each regulates transcription of [this gene product]: CEBPA, ETS1, FOS, FOXA1, MITF, SOX2, STAT1, TFAP2C [PAZAR, DoRothEA confidence D]; FOXK1, TEAD2, ZNF318, ZNF589 [ReMap, DoRothEA confidence D]; MAX, MYC, USF1, USF2 [ENCODE-proximal]; ZNF584 [ARACNe-GTEx, ReMap, DoRothEA confidence C]

Target: SUPV3L1
Identifier: Q8IYB8
Protein name: ATP-dependent RNA helicase SUPV3L1, mitochondrial